Pyrroloquinoline quinone biosynthesis in Acinetobacter shaoyimingii

Class: Cofactor biosynthesis. Proteins placed by automatic annotation (unreviewed entries).

Member: pyrroloquinoline-quinone synthase (EC 1.3.3.11). Genes: pqqC (G8E00_11035, A0A6G8RX74)
  6-(2-amino-2-carboxyethyl)-7,8-dioxo-1,2,3,4,7,8-hexahydroquinoline-2,4-dicarboxylate + 3 O2 = pyrroloquinoline quinone + 2 H2O2 + 2 H2O + H(+) [RHEA:10692]
Member: PqqA peptide cyclase (EC 1.21.98.4). Genes: pqqE (G8E00_11025, A0A6G8RXB7)
  [PQQ precursor protein] + S-adenosyl-L-methionine = E-Y cross-linked-[PQQ precursor protein] + 5'-deoxyadenosine + L-methionine + H(+) [RHEA:56836]
Other members. Genes: pqqD (G8E00_11030, A0A6G8RWZ4), pqqB (G8E00_11040, A0A6G8RX61), pqqA (G8E00_11045, A0A6G8S087)
